Pathway: Citrate cycle (TCA cycle) - Leuconostoc gasicomitatum
KEGG pathway lgs00020
Organism: Leuconostoc gasicomitatum (Prokaryotes > Bacteria > Bacilli > Leuconostoc)
Projected from a reference pathway through KEGG orthologs, so not all of it need apply to this organism.
Class: Metabolism > Carbohydrate metabolism

[Pyruvate oxidation, pyruvate => acetyl-CoA (module M00307, complete in this genome)]
Step 1: Pyruvate + Thiamin diphosphate => 2-(alpha-Hydroxyethyl)thiamine diphosphate. Pyruvate + Thiamin diphosphate <=> 2-(alpha-Hydroxyethyl)thiamine diphosphate + CO2 (R00014, EC 1.2.4.1). Catalysed by pyruvate dehydrogenase E1 component subunit alpha: pdhA (LEGAS_1381); pyruvate dehydrogenase E1 component subunit beta: pdhB (LEGAS_1380).
Step 2: 2-(alpha-Hydroxyethyl)thiamine diphosphate + Enzyme N6-(lipoyl)lysine <=> [Dihydrolipoyllysine-residue acetyltransferase] S-acetyldihydrolipoyllysine + Thiamin diphosphate (R03270, EC 1.2.4.1). Catalysed by pyruvate dehydrogenase E1 component subunit alpha: pdhA; pyruvate dehydrogenase E1 component subunit beta: pdhB.
Step 3: [Dihydrolipoyllysine-residue acetyltransferase] S-acetyldihydrolipoyllysine <=> Acetyl-CoA + Enzyme N6-(dihydrolipoyl)lysine. Acetyl-CoA + Enzyme N6-(dihydrolipoyl)lysine <=> CoA + [Dihydrolipoyllysine-residue acetyltransferase] S-acetyldihydrolipoyllysine (R02569, EC 2.3.1.12). Catalysed by pyruvate dehydrogenase E2 component (dihydrolipoyllysine-residue acetyltransferase): pdhC (LEGAS_1379).
Alternative to steps 1-3: Pyruvate => Acetyl-CoA. Pyruvate + CoA + NAD+ <=> Acetyl-CoA + CO2 + NADH + H+ (R00209, EC 1.2.1.104). Catalysed by pyruvate dehydrogenase E1 component subunit alpha: pdhA; pyruvate dehydrogenase E1 component subunit beta: pdhB; dihydrolipoyl dehydrogenase: pdhD (LEGAS_1378); pyruvate dehydrogenase E2 component (dihydrolipoyllysine-residue acetyltransferase): pdhC.
Step 4: Enzyme N6-(dihydrolipoyl)lysine <=> Enzyme N6-(lipoyl)lysine. Enzyme N6-(dihydrolipoyl)lysine + NAD+ <=> Enzyme N6-(lipoyl)lysine + NADH + H+ (R07618, EC 1.8.1.4). Catalysed by dihydrolipoyl dehydrogenase: pdhD.

[Modules complete in this genome]
Pyruvate oxidation, pyruvate => acetyl-CoA (M00307)
